MapMan bin: Amino acid metabolism > degradation > branched-chain amino acid > branched-chain alpha-keto acid dehydrogenase complex > dihydrolipoamide dehydrogenase component E3
Species: Magnolia biondii
Database: MapMan bin assignment (PLAZA 5.0)
Identifier: 4.2.7.2.3
Parent bin: Amino acid metabolism > degradation > branched-chain amino acid > branched-chain alpha-keto acid dehydrogenase complex

Genes assigned to this bin (2):
- MBI18_g36462_MAGBIO
- MBI19_g32705_MAGBIO
